MapMan bin: DNA damage response > homologous recombination repair (HR) > DNA resection MRE11-RAD50-NBS1 (MRN) complex > component RAD50
Species: Chara braunii
Database: MapMan bin assignment (PLAZA 5.0)
Identifier: 14.3.3.2
Parent bin: DNA damage response > homologous recombination repair (HR) > DNA resection MRE11-RAD50-NBS1 (MRN) complex

Genes assigned to this bin (1):
- CBR_g44539
